ATP-dependent chromatin remodeling - Polistes canadensis
KEGG pathway pcf03082
Organism: Polistes canadensis (Eukaryotes > Animals > Insects > Hymenoptera)
The steps and any description are KEGG's general ones. This genome's genes are matched to them by orthology.
Class: Genetic Information Processing > Chromosome

Genes
* Chrac-14 (106792567): DNA polymerase epsilon subunit 3 [K02326; EC 2.7.7.7]
* pont (106790316): ruvB-like helicase 1 [K04499; EC 5.6.2.4]
* Uch-L5 (106791463): ubiquitin carboxyl-terminal hydrolase isozyme L5 [K05610; EC 3.4.19.12]
* 106786530: actin, muscle [K05692]
* 106786531: actin, muscle [K05692]
* Arp1 (106790823): actin-5C [K05692]
* HDAC1 (106787465): histone deacetylase 1/2 [K06067; EC 3.5.1.98]
* Nipped-A (106791377): transformation/transcription domain-associated protein [K08874]
* 106789800: transcriptional repressor protein YY1-like [K09201]
* Caf1-55 (106794059): histone-binding protein RBBP4 [K10752]
* 106786573: histone H2A-like [K11251]
* 106791711: LOW QUALITY PROTEIN: histone acetyltransferase Tip60-like [K11304; EC 2.3.1.48]
* 106791712: histone acetyltransferase Tip60-like isoform X1 [K11304; EC 2.3.1.48]
* Ing3 (106791307): inhibitor of growth protein 3 [K11319]
* Brd8 (106786987): bromodomain-containing protein 8 [K11321]
* E(Pc) (106786722): enhancer of polycomb-like protein [K11322]
* DMAP1 (106786045): DNA methyltransferase 1-associated protein 1 [K11324]
* rept (106787052): ruvB-like 2 [K11338; EC 5.6.2.3]
* MRG15 (106785286): mortality factor 4-like protein 1 [K11339]
* Gas41 (106791540): YEATS domain-containing protein 4 [K11341]
* MrgBP (106793505): MRG-binding protein [K11343]
* Eaf6 (106790147): chromatin modification-related protein EAF6 [K11344]
* MBD-like (106785880): methyl-CpG-binding domain protein 2 [K11590]
* Mi-2 (106784039): chromodomain-helicase-DNA-binding protein 4 [K11643; EC 5.6.2.-]
* brm (106792993): ATP-dependent helicase brm isoform X1 [K11647; EC 5.6.2.-]
* Snr1 (106791864): SWI\/SNF-related matrix-associated actin-dependent regulator of chromatin subfamily B member 1 [K11648]
* mor (106787394): SWI/SNF complex subunit SMARCC2 isoform X1 [K11649]
* Bap60 (106784271): brahma-associated protein of 60 kDa isoform X1 [K11650]
* Bap111 (106786951): extensin isoform X1 [K11651]
* Bap55 (106783633): actin-like protein 6B [K11652]
* 106789658: actin-like protein 6B [K11652]
* osa (106787188): trithorax group protein osa isoform X1 [K11653]
* Iswi (106789857): chromatin-remodeling complex ATPase chain Iswi-like [K11654; EC 5.6.2.-]
* Acf (106786139): bromodomain adjacent to zinc finger domain protein 1A [K11655]
* Chrac-16 (106793654): chromatin accessibility complex protein 1 [K11656]
* 106785643: remodeling and spacing factor 1 [K11657]
* MTA1-like (106789054): metastasis-associated protein MTA3 isoform X1 [K11660]
* dom (106790600): helicase SRCAP/SWR1 [K11661; EC 5.6.2.-]
* Arp6 (106791382): actin-related protein 6 [K11662]
* 106789903: zinc finger HIT domain-containing protein 1 [K11663]
* YL-1 (106785065): vacuolar protein sorting-associated protein 72 [K11664]
* Ino80 (106784593): chromatin-remodeling ATPase INO80 [K11665; EC 5.6.2.-]
* 106787439: INO80 complex subunit B [K11666]
* 106791218: INO80 complex subunit C [K11667]
* l(3)L1231 (106787409): INO80 complex subunit D [K11668]
* 106788846: INO80 complex subunit E [K11669]
* NFRKB (106784514): nuclear factor related to kappa-B-binding protein [K11671]
* Arp5 (106786095): actin-related protein 5 [K11672]
* Arp8 (106793486): actin-related protein 8 [K11673]
* Rcd5 (106788906): microspherule protein 1 [K11674]
* 106790822: non-histone protein 10 [K11680]
* Brd7-9 (106793319): bromodomain-containing protein 7 [K11723]
* Nurf-38 (106787571): nucleosome-remodeling factor 38 kDa subunit [K11726; EC 3.6.1.1]
* E(bx) (106783799): nucleosome-remodeling factor subunit BPTF [K11728]
* polybromo (106790887): LOW QUALITY PROTEIN: protein polybromo-1 [K11757]
* Bap170 (106791142): AT-rich interactive domain-containing protein 2 [K11765]
* d4 (106789437): zinc finger protein ubi-d4-like isoform X1 [K13196]
* simj (106786556): transcriptional repressor p66-beta isoform X1 [K23194]
* 106787669: chromatin complexes subunit BAP18 [K23406]
* BCL7-like (106794055): B-cell CLL/lymphoma 7 protein [K25605]
* 106791003: cat eye syndrome critical region protein 2 [K25830]
* 106788498: bromodomain adjacent to zinc finger domain protein 2B [K26167]
* 106789908: cyclin-dependent kinase 2-associated protein 1 [K26454]
